Organism: Enterobacter cloacae sub cloacae ATCC 13047, genome GCF_000025565.1 (Gammaproteobacteria); 6 of 16 orthologous groups of one pathway present.

- RpoB, DNA-directed RNA polymerase, beta subunit/140 kD subunit (COG0085): ECL_RS01185 (WP_008503453.1, 1342 aa)
- RpoC, DNA-directed RNA polymerase, beta' subunit/160 kD subunit (COG0086): ECL_RS01190 (WP_013095003.1, 1407 aa)
- RpoD, DNA-directed RNA polymerase, sigma subunit (sigma70/sigma32) (COG0568): ECL_RS20400 (WP_013098493.1, 330 aa), ECL_RS21935 (WP_013098777.1, 615 aa), ECL_RS24030 (WP_008500093.1, 285 aa)
- RpoE, DNA-directed RNA polymerase specialized sigma subunit, sigma24 family (COG1595): ECL_RS09525 (WP_077681878.1, 188 aa), ECL_RS19475 (WP_006176728.1, 191 aa), ECL_RS26205 (WP_013087169.1, 181 aa)
- RpoN, DNA-directed RNA polymerase specialized sigma subunit, sigma54 homolog (COG1508): ECL_RS22865 (WP_013098942.1, 477 aa)
- FliA, DNA-directed RNA polymerase specialized sigma subunit (COG1191): ECL_RS06710 (WP_013096018.1, 239 aa), ECL_RS16130 (WP_013097771.1, 241 aa)
Not found in this genome: RpoA (COG0202), RpoE (COG3343), RpoEps (COG5503), RpoF (COG1460), RpoZ (COG1758), RPB5 (COG2012), RPB7 (COG1095), RPB9 (COG1594), RPB11 (COG1761), RPC10 (COG1996)

Pathway or system: RNA polymerase.
